EMBL GEMs Legionella quinlivanii CDC 1442 AUS E: Carbohydrates and related molecules
Organism: Legionella quinlivanii CDC 1442 AUS E
3 reactions and 2 genes.
The model file names no subsystems; reactions are grouped by the subsystem or pathway that their identifiers have in BiGG, VMH, KEGG or MetaCyc, so a group may be only a fragment of its pathway.

1. Alpha amylase (AAMYL_1), EC 3.2.1.1
   Starch -> Dextrin  (extracellular space)
   Genes: WP_058506237.1

2. Inositol catabolic reactions  lumped (INSCR)
   ATP + 2-Inosose -> ADP + Dihydroxyacetone phosphate + 2 H+ + Malonate semialdehyde  (cytosol)

3. Methyl cis aconitase (MCA)
   2-Methylcitrate <-> Methylisocitrate  (cytosol)
   Genes: WP_058508341.1